Coenzyme A biosynthesis in Sedimentisphaera cyanobacteriorum

Class: Cofactor biosynthesis. Proteins placed by automatic annotation (unreviewed entries).

Sub-pathway: CoA from (R)-pantothenate
Step 1 of 5: pantothenate kinase (EC 2.7.1.33). Genes: coaX (L21SP3_02312, A0A1Q2HSP4)
  (R)-pantothenate + ATP = (R)-4'-phosphopantothenate + ADP + H(+) [RHEA:16373]
Step 4 of 5: pantetheine-phosphate adenylyltransferase (EC 2.7.7.3). Genes: coaD (L21SP3_01152, A0A1Q2HPJ7)
  (R)-4'-phosphopantetheine + ATP + H(+) = 3'-dephospho-CoA + diphosphate [RHEA:19801]
Step 5 of 5: dephospho-CoA kinase (EC 2.7.1.24). Genes: coaE (L21SP3_00024, A0A1Q2HLA9)
  3'-dephospho-CoA + ATP = ADP + CoA + H(+) [RHEA:18245]
